# Lin37
Organism: Rattus norvegicus (translated from human by orthology)
Identifier: D4A503

Regulation collected from pathway and interaction resources:
1. Binding partners, no direction known: Rbl2 [HINT, IntAct; PMID 17531812, 33961781]; Tex11 [HPRD, SPIKE; PMID 16189514]